Alternate Carbon Metabolism in Methylophilus methylotrophus DSM 46235 ATCC 53528
Subsystem of EMBL GEMs Methylophilus methylotrophus DSM 46235 ATCC 53528, a genome-scale metabolic model of Methylophilus methylotrophus DSM 46235 ATCC 53528. It holds 45 reactions and 39 genes.
The model file names no subsystems; reactions are grouped by the subsystem or pathway that their identifiers have in BiGG, VMH, KEGG or MetaCyc, so a group may be only a fragment of its pathway.

reaction | equation | compartment | EC | gene rule | PMID
5-dehydro-D-gluconate reductase | 5-Dehydro-D-gluconate + H+ + Nicotinamide adenine dinucleotide phosphate - reduced <=> D-Gluconate + Nicotinamide adenine dinucleotide phosphate | cytosol | 1.1.1.69 | WP_018985693.1 | -
Arabinose-5-phosphate isomerase | D-Ribulose 5-phosphate <=> D-Arabinose 5-phosphate | cytosol | 5.3.1.13 | WP_018987534.1 | -
N-acetylmuramate 6-phosphate hydrolase | N-acetylmuramate 6-phosphate + H2O => N-Acetyl-D-glucosamine 6-phosphate + D-Lactate | cytosol | 4.2.1.126 | - | -
Alcohol dehydrogenase (glycerol) | D-Glyceraldehyde + H+ + Nicotinamide adenine dinucleotide - reduced <=> Glycerol + Nicotinamide adenine dinucleotide | cytosol | 1.1.1.72 | - | -
Aldehyde dehydrogenase (acetaldehyde, NAD) | Acetaldehyde + H2O + Nicotinamide adenine dinucleotide => Acetate + 2 H+ + Nicotinamide adenine dinucleotide - reduced | cytosol | 1.2.1.5 | WP_018985236.1 | -
Aldehyde dehydrogenase (acetaldehyde, NADP) | Acetaldehyde + H2O + Nicotinamide adenine dinucleotide phosphate => Acetate + 2 H+ + Nicotinamide adenine dinucleotide phosphate - reduced | cytosol | 1.2.1.5 | WP_018985236.1 | -
Aldehyde dehydrogenase (propanal, NADP) | H2O + Nicotinamide adenine dinucleotide phosphate + Propanal => 2 H+ + Nicotinamide adenine dinucleotide phosphate - reduced + Propionate (n-C3:0) | cytosol | - | WP_018985236.1 | -
Acetate-CoA ligase (ADP-forming) | ATP + Coenzyme A + Propionate (n-C3:0) => ADP + Phosphate + Propanoyl-CoA | cytosol | 6.2.1.13 | WP_018985669.1 | -
2-methylcitrate synthase | H2O + Oxaloacetate + Propanoyl-CoA => 2-Methylcitrate + Coenzyme A + H+ | cytosol | 2.3.3.5 | WP_018984977.1 | -
2-methylcitrate dehydratase | 2-Methylcitrate => Cis-2-Methylaconitate + H2O | cytosol | 4.2.1.79 | WP_018984976.1 | -
2-methylisocitrate dehydratase | Cis-2-Methylaconitate + H2O <=> Methylisocitrate | cytosol | 4.2.1.99 | WP_018984994.1 | -
Methylisocitrate lyase | Methylisocitrate <=> Pyruvate + Succinate | cytosol | 4.1.3.30 | WP_018984978.1 | -
L-fucose isomerase | D Arabinose <=> D-Ribulose | cytosol | 5.3.1.3 | WP_026295443.1 | -
3,5-cyclic-nucleotide phosphodiesterase | H2O + Cyclic diguanosine monophosphate => H+ + 5-Phosphoguanylyl(3->5)guanosine | cytosol | - | WP_018985961.1 or WP_018986077.1 or WP_018986078.1 or WP_018986093.1 or WP_018986443.1 or WP_018986691.1 or WP_018986738.1 or WP_018987077.1 or WP_018987213.1 or WP_018987273.1 or WP_018987582.1 or WP_026295331.1 | -
Beta-fructofuranosidase | H2O + Sucrose 6-phosphate => D-Fructose + D-Glucose 6-phosphate | cytosol | 3.2.1.26 | - | -
Hexokinase (D-fructose:ATP) | ATP + D-Fructose => ADP + D-Fructose 6-phosphate + H+ | cytosol | 2.7.1.4 | WP_018987603.1 | -
Fructose-1-phosphate kinase | ATP + D-Fructose 1-phosphate => ADP + D-Fructose 1,6-bisphosphate + H+ | cytosol | 2.7.1.56 | - | -
Glycerol-3-phosphate dehydrogenase (NADP) | Glycerol 3-phosphate + Nicotinamide adenine dinucleotide phosphate <=> Dihydroxyacetone phosphate + H+ + Nicotinamide adenine dinucleotide phosphate - reduced | cytosol | 1.1.1.94 | WP_018986066.1 | -
Alkaline phosphatase | Dihydroxyacetone phosphate + H2O => Dihydroxyacetone + Phosphate | cytosol | 3.1.3.2 | WP_018985621.1 | -
Galactokinase | ATP + D-Galactose <=> ADP + Alpha-D-Galactose 1-phosphate + H+ | cytosol | 2.7.1.6 | - | -
Ketoinositol reductase | Myo-Inositol + Nicotinamide adenine dinucleotide phosphate <=> H+ + Nicotinamide adenine dinucleotide phosphate - reduced + 2-Inosose | cytosol | - | WP_018987343.1 | -
Lactaldehyde dehydrogenase | H2O + L-Lactaldehyde + Nicotinamide adenine dinucleotide => 2 H+ + L-Lactate + Nicotinamide adenine dinucleotide - reduced | cytosol | 1.2.1.22 | WP_018985236.1 | -
Phosphoglycolate phosphatase | 2-Phosphoglycolate + H2O => Glycolate + Phosphate | cytosol | 3.1.3.18 | WP_018986893.1 or WP_018987243.1 | -
Glycolate oxidase | Glycolate + Ubiquinone-8 => Glyoxylate + Ubiquinol-8 | cytosol | - | WP_026295508.1 | -
Glycolate oxidase | Glycolate + Menaquinone 8 => Glyoxylate + Menaquinol 8 | cytosol | - | WP_026295508.1 | -
Glycolate oxidase | 2-Demethylmenaquinone 8 + Glycolate => 2-Demethylmenaquinol 8 + Glyoxylate | cytosol | - | WP_026295508.1 | -
Phosphomannomutase | D-Mannose 1-phosphate <=> D-Mannose 6-phosphate | cytosol | 5.4.2.8 | WP_018985187.1 or WP_018986348.1 | -
Mannose 6-phosphate phosphatase | H2O + D-Mannose 6-phosphate => D-Mannose + Phosphate | cytosol | - | WP_018987249.1 | -
Hexokinase (D-mannose:ATP) | ATP + D-Mannose => ADP + H+ + D-Mannose 6-phosphate | cytosol | 2.7.1.7 | - | -
Phosphopentomutase | Alpha-D-Ribose 1-phosphate <=> Alpha-D-Ribose 5-phosphate | cytosol | 5.4.2, 5.4.2.2, 5.4.2.7 | WP_018986344.1 | -
UDPglucose 4-epimerase | UDPglucose <=> UDPgalactose | cytosol | 5.1.3.2 | WP_018985059.1 or WP_018985185.1 or WP_026295171.1 or WP_033413071.1 | -
Amylomaltase (maltotriose) | Maltose + Maltotriose => D-Glucose + Maltotetraose | cytosol | 2.4.1.25 | WP_018985397.1 | -
Amylomaltase (maltotetraose) | Maltose + Maltotetraose => D-Glucose + Maltopentaose | cytosol | 2.4.1.25 | WP_018985397.1 | -
Amylomaltase (maltopentaose) | Maltose + Maltopentaose => D-Glucose + Maltohexaose | cytosol | 2.4.1.25 | WP_018985397.1 | -
Amylomaltase (maltohexaose) | Maltose + Maltohexaose => D-Glucose + Maltoheptaose | cytosol | 2.4.1.25 | WP_018985397.1 | -
Maltodextrin phosphorylase (maltoheptaose) | Maltoheptaose + Phosphate <=> D-Glucose 1-phosphate + Maltohexaose | cytosol | 2.4.1.1 | - | -
Maltooligosyltrehalose synthase (maltohexaose) | Maltohexaose => Maltotetraosyltrehalose | cytosol | - | - | -
Maltooligosyltrehalose trehalohydrolase (maltotetraosyltrehalose) | H2O + Maltotetraosyltrehalose => Maltotetraose + Trehalose | cytosol | - | WP_018985936.1 | -
Maltooligosyltrehalose synthase (maltotetraose) | Maltotetraose => Maltosyltrehalose | cytosol | - | - | -
Maltooligosyltrehalose trehalohydrolase (maltosyltrehalose) | H2O + Maltosyltrehalose => Maltose + Trehalose | cytosol | - | WP_018985936.1 | -
Maltose trehalose isomerase | Trehalose <=> Maltose | cytosol | 5.4.99.16 | WP_018986509.1 | -
Maltooligosyltrehalose synthase (maltoheptaose) | Maltoheptaose => Maltopentaosyltrehalose | cytosol | - | - | -
Maltooligosyltrehalose trehalohydrolase (maltopentaosyltrehalose) | H2O + Maltopentaosyltrehalose => Maltopentaose + Trehalose | cytosol | - | WP_018985936.1 | -
Maltooligosyltrehalose synthase (maltopentaose) | Maltopentaose => Maltotriosyltrehalose | cytosol | - | - | -
Maltooligosyltrehalose trehalohydrolase (maltotriosyltrehalose) | H2O + Maltotriosyltrehalose => Maltotriose + Trehalose | cytosol | - | WP_018985936.1 | -